Organism: Schrenkiella parvula
Source: MapMan bin assignment (PLAZA 5.0)

Genes assigned to this bin (1):
- Sp1g38120

MapMan bin: Chromatin organisation > post-translational histone modification > histone lysine methylation > COMPASS histone trimethylation complex > component ASH2
Identifier: 12.3.3.1.1
Parent bin: Chromatin organisation > post-translational histone modification > histone lysine methylation > COMPASS histone trimethylation complex
